Organism: Rattus norvegicus (translated from human by orthology)
Evidence: text mining, prediction, high-throughput screens or automatic expansion of pathway diagrams; not curated as such by hand

Text-mined or predicted regulation:
1. A6HQV2 represses transcription of [this gene product] [TFactS, DoRothEA confidence D; PMID 18924150]
2. Transcription factors without a cited paper, each regulates transcription of [this gene product]: A0A8I5ZMQ8 [ARACNe-GTEx, PAZAR, DoRothEA confidence D]; E2f4 [HOCOMOCO, PAZAR, DoRothEA confidence C]; Fos, Foxa1, Gata3, Hnf4a, Tfap2c [PAZAR, DoRothEA confidence D]

Target: Kidins220
Identifier: A0A8I6AFW6